Pathway: Arginine biosynthesis - Ruania halotolerans
KEGG pathway rhal00220
Organism: Ruania halotolerans (Prokaryotes > Bacteria > Actinomycetota > Ruania)
The steps and any description are KEGG's general ones. This genome's genes are matched to them by orthology.
Class: Metabolism > Amino acid metabolism

[Ornithine biosynthesis, glutamate => ornithine (module M00028, complete in this genome)]
1) L-Glutamate => N-Acetyl-L-glutamate. Acetyl-CoA + L-Glutamate <=> CoA + N-Acetyl-L-glutamate (R00259, EC 2.3.1.1). Catalysed by amino-acid N-acetyltransferase: LQF10_15640; glutamate N-acetyltransferase / amino-acid N-acetyltransferase: argJ (LQF10_11355).
2) N-Acetyl-L-glutamate => N-Acetyl-L-glutamate 5-phosphate. ATP + N-Acetyl-L-glutamate <=> ADP + N-Acetyl-L-glutamate 5-phosphate (R02649, EC 2.7.2.8). Catalysed by acetylglutamate kinase: argB (LQF10_11350).
3) N-Acetyl-L-glutamate 5-phosphate => N-Acetyl-L-glutamate 5-semialdehyde. N-Acetyl-L-glutamate 5-semialdehyde + Orthophosphate + NADP+ <=> N-Acetyl-L-glutamate 5-phosphate + NADPH + H+ (R03443, EC 1.2.1.38). Catalysed by N-acetyl-gamma-glutamyl-phosphate reductase: argC (LQF10_11360).
4) N-Acetyl-L-glutamate 5-semialdehyde => N-Acetylornithine. N-Acetylornithine + 2-Oxoglutarate <=> N-Acetyl-L-glutamate 5-semialdehyde + L-Glutamate (R02283, EC 2.6.1.11). Catalysed by acetylornithine/N-succinyldiaminopimelate aminotransferase: LQF10_11345.
5) N-Acetylornithine <=> L-Ornithine. N-Acetylornithine + L-Glutamate <=> L-Ornithine + N-Acetyl-L-glutamate (R02282, EC 2.3.1.35). Catalysed by glutamate N-acetyltransferase / amino-acid N-acetyltransferase: argJ.

[Arginine biosynthesis, ornithine => arginine (module M00844, complete in this genome)]
1) Carbamoyl phosphate + L-Ornithine => L-Citrulline. Carbamoyl phosphate + L-Ornithine <=> Orthophosphate + L-Citrulline (R01398, EC 2.1.3.3). Catalysed by ornithine carbamoyltransferase: argF (LQF10_11340).
2) L-Citrulline + L-Aspartate => N-(L-Arginino)succinate. ATP + L-Citrulline + L-Aspartate <=> AMP + Diphosphate + N-(L-Arginino)succinate (R01954, EC 6.3.4.5). Catalysed by argininosuccinate synthase: argG (LQF10_11330).
3) N-(L-Arginino)succinate => L-Arginine + Fumarate. N-(L-Arginino)succinate <=> Fumarate + L-Arginine (R01086, EC 4.3.2.1). Catalysed by argininosuccinate lyase: argH (LQF10_11325).

[Ornithine-ammonia cycle (module M00978, partly present)]
1) Ammonia => L-Glutamine. ATP + L-Glutamate + Ammonia <=> ADP + Orthophosphate + L-Glutamine (R00253, EC 6.3.1.2). Catalysed by glutamine synthetase: glnA (LQF10_10190), glnA (LQF10_10215).
2) L-Glutamine => Carbamoyl phosphate. 2 ATP + L-Glutamine + HCO3- + H2O <=> 2 ADP + Orthophosphate + L-Glutamate + Carbamoyl phosphate (R00575, EC 6.3.5.5). Catalysed by carbamoyl-phosphate synthase large subunit: carB (LQF10_09500); carbamoyl-phosphate synthase small subunit: carA (LQF10_09505).
3) Carbamoyl phosphate => L-Citrulline. Reaction R01398 (argF), as in step 1 of module M00844.
4) L-Citrulline => N-(L-Arginino)succinate. Reaction R01954 (argG), as in step 2 of module M00844.
5) N-(L-Arginino)succinate => L-Arginine. Reaction R01086 (argH), as in step 3 of module M00844.
6) L-Arginine => CO2 + Ammonia. Reaction R13308. No gene is listed for this step.

[Further reactions]
  L-Glutamate <=> Ammonia. L-Glutamate + NAD+ + H2O <=> 2-Oxoglutarate + Ammonia + NADH + H+ (R00243, EC 1.4.1.2, 1.4.1.3). Catalysed by glutamate dehydrogenase (NAD(P)+): LQF10_13065; glutamate dehydrogenase: LQF10_01840.
  L-Glutamate <=> Ammonia. L-Glutamate + NADP+ + H2O <=> 2-Oxoglutarate + Ammonia + NADPH + H+ (R00248, EC 1.4.1.3, 1.4.1.4). Catalysed by glutamate dehydrogenase (NAD(P)+): LQF10_13065; glutamate dehydrogenase (NADP+): gdhA (LQF10_09025).
  L-Arginine <=> L-Citrulline. L-Arginine + H2O <=> L-Citrulline + Ammonia (R00552, EC 3.5.3.6). Catalysed by arginine deiminase: LQF10_08415.
  L-Glutamine => Ammonia. L-Glutamine + H2O <=> L-Glutamate + Ammonia (R00256, EC 3.5.1.2, 6.3.5.5). Catalysed by carbamoyl-phosphate synthase large subunit: carB; carbamoyl-phosphate synthase small subunit: carA; phosphoribosylformylglycinamidine synthase subunit PurQ / glutaminase: purQ (LQF10_16665).

[Modules complete in this genome]
  Ornithine biosynthesis, glutamate => ornithine (M00028)
  Arginine biosynthesis, ornithine => arginine (M00844)
